Organism: Brachypodium distachyon
Source: MapMan bin assignment (PLAZA 5.0)

Genes assigned to this bin (1):
- LOC100827045 (zerumbone synthase)

MapMan bin: Phytohormone action > abscisic acid > biosynthesis > xanthoxin oxidase (ABA2)
Identifier: 11.1.1.5
Parent bin: Phytohormone action > abscisic acid > biosynthesis
